Pathway: Nitrogen metabolism - Dromaius novaehollandiae (emu)
KEGG pathway dne00910
Organism: Dromaius novaehollandiae (emu) (Eukaryotes > Animals > Birds > Palaeognathae)
Projected from a reference pathway through KEGG orthologs, so not all of it need apply to this organism.
Class: Metabolism > Energy metabolism

The biological process of the nitrogen cycle is a complex interplay among different microorganisms catalyzing different reactions, where nitrogen is found in various oxidation states ranging from +5 in nitrate to -3 in ammonia. The core nitrogen cycle involves four reduction pathways and two oxidation pathways. Nitrogen fixation is the process of reducing atmospheric molecular nitrogen to ammonia, a biologically useful reduced form incorporated into amino acids and other vital compounds. The ability of fixing atmospheric nitrogen by the nitrogenase enzyme complex is present in restricted prokaryotes (diazotrophs). The other reduction pathways are assimilatory nitrate reduction and dissimilatory nitrate reduction both for conversion to ammonia, and denitrification. Denitrification is a respiration in which nitrate or nitrite is reduced as a terminal electron acceptor under low oxygen or anoxic conditions, producing gaseous nitrogen compounds (N2, NO and N2O) to the atmosphere. The two oxidation pathways are nitrification and anaerobic ammonium oxidation (anammox). Nitrification is the oxidation of ammonia (NH3) with oxygen into nitrite followed by the oxidation of nitrite into nitrate. The first step is performed by ammonia-oxidizing microorganisms (e.g., Nitrosomonas and Nitrosococcus) and the second step by nitrite-oxidizing microorganisms (e.g., Nitrobacter). Anammox is a biochemical process of oxidizing ammonium (NH4+) into dinitrogen gas (N2) using nitrite as an electron acceptor. It occurs in the anammoxosome, a membrane bound compartment inside the cytoplasm, of anammox bacteria (e.g., Planctomycetes).

## Reactions
Ammonia => Carbamoyl phosphate. 2 ATP + Ammonia + CO2 + H2O <=> 2 ADP + Orthophosphate + Carbamoyl phosphate (R00149, EC 6.3.4.16). Catalysed by carbamoyl-phosphate synthase (ammonia): CPS1 (112996164).
Ammonia => L-Glutamine. ATP + L-Glutamate + Ammonia <=> ADP + Orthophosphate + L-Glutamine (R00253, EC 6.3.1.2). Catalysed by glutamine synthetase: GLUL (112983747), 112991326.
L-Glutamate <=> Ammonia. L-Glutamate + NAD+ + H2O <=> 2-Oxoglutarate + Ammonia + NADH + H+ (R00243, EC 1.4.1.3). Catalysed by glutamate dehydrogenase (NAD(P)+): GLUD1 (112993264).
L-Glutamate <=> Ammonia. L-Glutamate + NADP+ + H2O <=> 2-Oxoglutarate + Ammonia + NADPH + H+ (R00248, EC 1.4.1.3). Catalysed by glutamate dehydrogenase (NAD(P)+): GLUD1.
CO2 => HCO3-. HCO3- + H+ <=> CO2 + H2O (R10092, EC 4.2.1.1). Catalysed by carbonic anhydrase: CA6 (112980529), 112982941, 112982954, 112982963, 112982997, CA8 (112984495), 112985583, CA7 (112987616), CA5A (112987855), CA12 (112991154), CA9 (112991942); carbonic anhydrase 2: CA2 (112982988); carbonic anhydrase 4: CA4 (112986838).
